One subsystem of phaeogem Hapterophycus canaliculatus MALE, a genome-scale metabolic model of Hapterophycus canaliculatus: 10 reactions and 86 genes.

1. 2-Phospho-D-glycerate hydro-lyase
   2-phospho-D-glycerate ⇌ phosphoenolpyruvate + H2O  (cytosol)
   Genes: (H_canaliculatus_M_contigs1729_1_1 and H_canaliculatus_M_contigs11350_2_1) or (H_canaliculatus_M_contigs47197_1_1) or (H_canaliculatus_M_contigs612_3_2) or (H_canaliculatus_M_contigs60569_1_1) or (H_canaliculatus_M_contigs60569_1_1 and H_canaliculatus_M_contigs47197_1_1 and H_canaliculatus_M_contigs49682_1_1 and H_canaliculatus_M_contigs23825_1_1) or (H_canaliculatus_M_contigs23825_1_1) or (H_canaliculatus_M_contigs49682_1_1) or (H_canaliculatus_M_contigs49682_1_1 and H_canaliculatus_M_contigs23825_1_1) or (H_canaliculatus_M_contigs1729_1_1) or (H_canaliculatus_M_contigs60569_1_1 and H_canaliculatus_M_contigs49682_1_1 and H_canaliculatus_M_contigs23825_1_1)

2. ATP:pyruvate O2-phosphotransferase
   H+ + phosphoenolpyruvate + ADP → pyruvate + ATP  (cytosol)
   Genes: (H_canaliculatus_M_contigs59746_1_1) or (H_canaliculatus_M_contigs24061_1_1) or (H_canaliculatus_M_contigs20497_1_1) or (H_canaliculatus_M_contigs5565_3_1) or (H_canaliculatus_M_contigs72628_1_1) or (H_canaliculatus_M_contigs35184_1_1) or (H_canaliculatus_M_contigs27304_1_1) or (H_canaliculatus_M_contigs26650_1_1) or (H_canaliculatus_M_contigs3730_1_1) or (H_canaliculatus_M_contigs72628_1_1 and H_canaliculatus_M_contigs26650_1_1 and H_canaliculatus_M_contigs39993_1_1) or (H_canaliculatus_M_contigs59746_1_1 and H_canaliculatus_M_contigs24061_1_1) or (H_canaliculatus_M_contigs5565_3_1 and H_canaliculatus_M_contigs27304_1_1 and H_canaliculatus_M_contigs35184_1_1 and H_canaliculatus_M_contigs38478_1_1) or (H_canaliculatus_M_contigs5565_3_1 and H_canaliculatus_M_contigs35184_1_1 and H_canaliculatus_M_contigs38478_1_1) or (H_canaliculatus_M_contigs46176_1_1) or (H_canaliculatus_M_contigs35184_1_1 and H_canaliculatus_M_contigs38478_1_1) or (H_canaliculatus_M_contigs39993_1_1) or (H_canaliculatus_M_contigs48587_1_1 and H_canaliculatus_M_contigs42323_1_1) or (H_canaliculatus_M_contigs42862_1_1) or (H_canaliculatus_M_contigs77022_1_1) or (H_canaliculatus_M_contigs43943_1_1)

3. phosphoglycerate mutase
   2-phospho-D-glycerate ⇌ 3-phospho-D-glycerate  (cytosol)
   Genes: (H_canaliculatus_M_contigs3350_2_1 and H_canaliculatus_M_contigs23995_1_1) or (H_canaliculatus_M_contigs78443_1_1 and H_canaliculatus_M_contigs28837_1_1 and H_canaliculatus_M_contigs14707_1_1) or (H_canaliculatus_M_contigs11254_1_2) or (H_canaliculatus_M_contigs41425_1_1 and H_canaliculatus_M_contigs43831_1_1) or (H_canaliculatus_M_contigs34011_1_1) or (H_canaliculatus_M_contigs11946_2_1) or (H_canaliculatus_M_contigs27675_1_1) or (H_canaliculatus_M_contigs11892_1_1) or (H_canaliculatus_M_contigs7398_1_1) or (H_canaliculatus_M_contigs52991_1_1 and H_canaliculatus_M_contigs57855_1_1) or (H_canaliculatus_M_contigs41425_1_1) or (H_canaliculatus_M_contigs78397_1_1)

4. Sedoheptulose-7-phosphate:D-glyceraldehyde-3-phosphate
   D-sedoheptulose 7-phosphate + D-glyceraldehyde 3-phosphate ⇌ D-ribose 5-phosphate + D-xylulose 5-phosphate  (cytosol)
   Genes: (H_canaliculatus_M_contigs5071_1_1) or (H_canaliculatus_M_contigs14461_1_1) or (H_canaliculatus_M_contigs12878_2_1) or (H_canaliculatus_M_contigs50963_1_1) or (H_canaliculatus_M_contigs12878_2_1 and H_canaliculatus_M_contigs28545_1_1) or (H_canaliculatus_M_contigs70999_1_1 and H_canaliculatus_M_contigs11878_2_1) or (H_canaliculatus_M_contigs12878_2_1 and H_canaliculatus_M_contigs20303_1_2 and H_canaliculatus_M_contigs28545_1_1) or (H_canaliculatus_M_contigs44225_1_1 and H_canaliculatus_M_contigs52333_1_1 and H_canaliculatus_M_contigs75121_1_1 and H_canaliculatus_M_contigs55151_1_1 and H_canaliculatus_M_contigs33360_1_1 and H_canaliculatus_M_contigs24809_1_2 and H_canaliculatus_M_contigs52985_1_1 and H_canaliculatus_M_contigs40733_1_1) or (H_canaliculatus_M_contigs44046_2_1 and H_canaliculatus_M_contigs36483_1_1 and H_canaliculatus_M_contigs68181_1_1 and H_canaliculatus_M_contigs6529_1_1 and H_canaliculatus_M_contigs11878_2_1 and H_canaliculatus_M_contigs70999_1_1 and H_canaliculatus_M_contigs50963_1_1) or (H_canaliculatus_M_contigs36483_1_1 and H_canaliculatus_M_contigs68181_1_1 and H_canaliculatus_M_contigs50963_1_1) or (H_canaliculatus_M_contigs20303_1_2) or (H_canaliculatus_M_contigs6529_1_1)

5. D-Ribose-5-phosphate ketol-isomerase
   D-ribose 5-phosphate ⇌ D-ribulose 5-phosphate  (cytosol)
   Genes: (H_canaliculatus_M_contigs37185_1_1) or (H_canaliculatus_M_contigs6623_1_2) or (H_canaliculatus_M_contigs17133_1_1 and H_canaliculatus_M_contigs20217_1_1 and H_canaliculatus_M_contigs16587_1_1) or (H_canaliculatus_M_contigs33654_1_1)

6. ATP:D-ribulose-5-phosphate 1-phosphotransferase
   D-ribulose 5-phosphate + ATP ⇌ H+ + D-ribulose-1,5-bisphosphate + ADP  (cytosol)
   Genes: (H_canaliculatus_M_contigs49961_1_1 and H_canaliculatus_M_contigs12592_1_1) or (H_canaliculatus_M_contigs49961_1_1 and H_canaliculatus_M_contigs12592_1_1 and H_canaliculatus_M_contigs39760_1_1)

7. D-Ribulose 1,5-bisphosphate carboxy-lyase (dimerizing)
   D-ribulose-1,5-bisphosphate + CO2 + H2O → 2 3-phospho-D-glycerate + 2 H+  (cytosol)
   Genes: H_canaliculatus_M_contigs1_1_1

8. D-Ribulose-5-phosphate 3-epimerase
   D-ribulose 5-phosphate ⇌ D-xylulose 5-phosphate  (cytosol)
   Genes: (H_canaliculatus_M_contigs5745_1_1) or (H_canaliculatus_M_contigs27226_1_1) or (H_canaliculatus_M_contigs21700_1_1) or (H_canaliculatus_M_contigs57393_1_1) or (H_canaliculatus_M_contigs57393_1_1 and H_canaliculatus_M_contigs5745_1_1) or (H_canaliculatus_M_contigs27226_1_1 and H_canaliculatus_M_contigs21215_1_1) or (H_canaliculatus_M_contigs27143_1_1 and H_canaliculatus_M_contigs26825_1_1) or (H_canaliculatus_M_contigs61046_1_1 and H_canaliculatus_M_contigs56584_1_1 and H_canaliculatus_M_contigs36562_1_1 and H_canaliculatus_M_contigs61793_1_1) or (H_canaliculatus_M_contigs36562_1_1 and H_canaliculatus_M_contigs61793_1_1 and H_canaliculatus_M_contigs61046_1_1 and H_canaliculatus_M_contigs56584_1_1 and H_canaliculatus_M_contigs36562_4_1 and H_canaliculatus_M_contigs21700_1_1)

9. D-Fructose 6-phosphate:D-glyceraldehyde-3-phosphate glycolaldehyde transferase
   D-erythrose 4-phosphate + D-xylulose 5-phosphate ⇌ β-D-fructofuranose 6-phosphate + D-glyceraldehyde 3-phosphate  (cytosol)
   Genes: (H_canaliculatus_M_contigs12878_2_1 and H_canaliculatus_M_contigs20303_1_2 and H_canaliculatus_M_contigs28545_1_1) or (H_canaliculatus_M_contigs36483_1_1 and H_canaliculatus_M_contigs68181_1_1 and H_canaliculatus_M_contigs50963_1_1) or (H_canaliculatus_M_contigs6529_1_1) or (H_canaliculatus_M_contigs12878_2_1 and H_canaliculatus_M_contigs28545_1_1) or (H_canaliculatus_M_contigs14461_1_1) or (H_canaliculatus_M_contigs50963_1_1) or (H_canaliculatus_M_contigs20303_1_2) or (H_canaliculatus_M_contigs12878_2_1) or (H_canaliculatus_M_contigs5071_1_1) or (H_canaliculatus_M_contigs44225_1_1 and H_canaliculatus_M_contigs52333_1_1 and H_canaliculatus_M_contigs75121_1_1 and H_canaliculatus_M_contigs55151_1_1 and H_canaliculatus_M_contigs33360_1_1 and H_canaliculatus_M_contigs24809_1_2 and H_canaliculatus_M_contigs52985_1_1 and H_canaliculatus_M_contigs40733_1_1) or (H_canaliculatus_M_contigs70999_1_1 and H_canaliculatus_M_contigs11878_2_1) or (H_canaliculatus_M_contigs44046_2_1 and H_canaliculatus_M_contigs36483_1_1 and H_canaliculatus_M_contigs68181_1_1 and H_canaliculatus_M_contigs6529_1_1 and H_canaliculatus_M_contigs11878_2_1 and H_canaliculatus_M_contigs70999_1_1 and H_canaliculatus_M_contigs50963_1_1)

10. Sedoheptulose-7-phosphate:D-glyceraldehyde-3-phosphate
   D-sedoheptulose 7-phosphate + D-glyceraldehyde 3-phosphate ⇌ β-D-fructofuranose 6-phosphate + D-erythrose 4-phosphate  (cytosol)
   Genes: (H_canaliculatus_M_contigs4694_1_2) or (H_canaliculatus_M_contigs13517_1_1) or (H_canaliculatus_M_contigs11409_1_1) or (H_canaliculatus_M_contigs13517_1_1 and H_canaliculatus_M_contigs19838_1_1) or (H_canaliculatus_M_contigs19838_1_1)

Genes: H_canaliculatus_M_contigs5071_1_1, H_canaliculatus_M_contigs14461_1_1, H_canaliculatus_M_contigs12878_2_1, H_canaliculatus_M_contigs50963_1_1, H_canaliculatus_M_contigs28545_1_1, H_canaliculatus_M_contigs70999_1_1, H_canaliculatus_M_contigs11878_2_1, H_canaliculatus_M_contigs20303_1_2, H_canaliculatus_M_contigs44225_1_1, H_canaliculatus_M_contigs52333_1_1, H_canaliculatus_M_contigs75121_1_1, H_canaliculatus_M_contigs55151_1_1, H_canaliculatus_M_contigs33360_1_1, H_canaliculatus_M_contigs24809_1_2, H_canaliculatus_M_contigs52985_1_1, H_canaliculatus_M_contigs40733_1_1, H_canaliculatus_M_contigs44046_2_1, H_canaliculatus_M_contigs36483_1_1, H_canaliculatus_M_contigs68181_1_1, H_canaliculatus_M_contigs6529_1_1, H_canaliculatus_M_contigs1729_1_1, H_canaliculatus_M_contigs11350_2_1, H_canaliculatus_M_contigs47197_1_1, H_canaliculatus_M_contigs612_3_2, H_canaliculatus_M_contigs60569_1_1, H_canaliculatus_M_contigs49682_1_1, H_canaliculatus_M_contigs23825_1_1, H_canaliculatus_M_contigs3350_2_1, H_canaliculatus_M_contigs23995_1_1, H_canaliculatus_M_contigs78443_1_1, H_canaliculatus_M_contigs28837_1_1, H_canaliculatus_M_contigs14707_1_1, H_canaliculatus_M_contigs11254_1_2, H_canaliculatus_M_contigs41425_1_1, H_canaliculatus_M_contigs43831_1_1, H_canaliculatus_M_contigs34011_1_1, H_canaliculatus_M_contigs11946_2_1, H_canaliculatus_M_contigs27675_1_1, H_canaliculatus_M_contigs11892_1_1, H_canaliculatus_M_contigs7398_1_1, H_canaliculatus_M_contigs52991_1_1, H_canaliculatus_M_contigs57855_1_1, H_canaliculatus_M_contigs78397_1_1, H_canaliculatus_M_contigs59746_1_1, H_canaliculatus_M_contigs24061_1_1, H_canaliculatus_M_contigs20497_1_1, H_canaliculatus_M_contigs5565_3_1, H_canaliculatus_M_contigs72628_1_1, H_canaliculatus_M_contigs35184_1_1, H_canaliculatus_M_contigs27304_1_1, H_canaliculatus_M_contigs26650_1_1, H_canaliculatus_M_contigs3730_1_1, H_canaliculatus_M_contigs39993_1_1, H_canaliculatus_M_contigs38478_1_1, H_canaliculatus_M_contigs46176_1_1, H_canaliculatus_M_contigs48587_1_1, H_canaliculatus_M_contigs42323_1_1, H_canaliculatus_M_contigs42862_1_1, H_canaliculatus_M_contigs77022_1_1, H_canaliculatus_M_contigs43943_1_1, H_canaliculatus_M_contigs49961_1_1, H_canaliculatus_M_contigs12592_1_1, H_canaliculatus_M_contigs39760_1_1, H_canaliculatus_M_contigs37185_1_1, H_canaliculatus_M_contigs6623_1_2, H_canaliculatus_M_contigs17133_1_1, H_canaliculatus_M_contigs20217_1_1, H_canaliculatus_M_contigs16587_1_1, H_canaliculatus_M_contigs33654_1_1, H_canaliculatus_M_contigs1_1_1, H_canaliculatus_M_contigs5745_1_1, H_canaliculatus_M_contigs27226_1_1, H_canaliculatus_M_contigs21700_1_1, H_canaliculatus_M_contigs57393_1_1, H_canaliculatus_M_contigs21215_1_1, H_canaliculatus_M_contigs27143_1_1, H_canaliculatus_M_contigs26825_1_1, H_canaliculatus_M_contigs61046_1_1, H_canaliculatus_M_contigs56584_1_1, H_canaliculatus_M_contigs36562_1_1, H_canaliculatus_M_contigs61793_1_1, H_canaliculatus_M_contigs36562_4_1, H_canaliculatus_M_contigs4694_1_2, H_canaliculatus_M_contigs13517_1_1, H_canaliculatus_M_contigs11409_1_1, H_canaliculatus_M_contigs19838_1_1

Subsystem: Rubisco shunt